RNA biosynthesis > RNA polymerase II-dependent transcription > RNA polymerase-II phosphorylation/dephosphorylation > group-III phosphatase
Selaginella moellendorffii, MapMan bin assignment (PLAZA 5.0)

Identifier: 15.3.2.4
Parent bin: RNA biosynthesis > RNA polymerase II-dependent transcription > RNA polymerase-II phosphorylation/dephosphorylation

Genes assigned to this bin (3):
- SMO364G0774
- SMO334G0135
- SMO339G0009
